Pathway: Integrated stress response (ISR) signaling pathway - Scylla paramamosain (green mud crab)
KEGG pathway sprm04156
Organism: Scylla paramamosain (green mud crab) (Eukaryotes > Animals > other Arthropods > Crustaceans)
Projected from a reference pathway through KEGG orthologs, so not all of it need apply to this organism.
Only part of this genome's gene assignments is listed here.
Class: Cellular Processes > Cell growth and death

Genes
  eIF2alpha (135092513): translation initiation factor 2 subunit 1 [K03237]
  eIF2beta (135103120): translation initiation factor 2 subunit 2 [K03238]
  eIF2Balpha (135104276): translation initiation factor eIF2B subunit alpha-like isoform X1 [K03239]
  135095409: translation initiation factor eIF-2B subunit epsilon [K03240]
  eIF2Bgamma (135094131): translation initiation factor eIF-2B subunit gamma [K03241]
  eIF2Bdelta (135110358): translation initiation factor eIF-2B subunit delta [K03680]
  135091085: translation initiation factor eIF2B subunit beta-like [K03754]
  135106268: translation initiation factor eIF2B subunit beta-like [K03754]
  135106271: translation initiation factor eIF2B subunit beta-like [K03754]
  Hsc70-5 (135089824): molecular chaperone DnaK [K04043]
  135091032: chaperonin GroEL [K04077; EC 5.6.1.7]
  135103644: serine/threonine-protein phosphatase alpha-2 isoform-like [K06269; EC 3.1.3.16]
  Tor (135109915): serine/threonine-protein kinase mTOR [K07203; EC 2.7.11.1]
  135102999: putative glutathione-specific gamma-glutamylcyclotransferase 2 isoform X1 [K07232; EC 4.3.2.7]
  Lst8 (135109229): target of rapamycin complex subunit LST8 [K08266]
  Hsc70-3 (135103792): endoplasmic reticulum chaperone BiP [K09490; EC 5.6.1.10]
  135092802: eukaryotic translation initiation factor 2-alpha kinase 1 [K16194; EC 2.7.11.1]
  135100472: eIF-2-alpha kinase GCN2-like isoform X1 [K16196; EC 2.7.11.1]
  Chchd2 (135095675): coiled-coil-helix-coiled-coil-helix domain-containing protein 2 [K22758]
  135100080: metalloendopeptidase OMA1, mitochondrial [K23010; EC 3.4.24.-]
